Organism: Sanguibacter keddieii DSM 10542, genome GCF_000024925.1 (Actinomycetota); 33 of 33 orthologous groups of one pathway present.

- RplA, Ribosomal protein L1 (COG0081): SKED_RS14655 (WP_012867956.1, 238 aa)
- RplB, Ribosomal protein L2 (COG0090): SKED_RS14585 (WP_012867941.1, 279 aa)
- RplC, Ribosomal protein L3 (COG0087): SKED_RS14600 (WP_012867944.1, 219 aa)
- RplD, Ribosomal protein L4 (COG0088): SKED_RS14595 (WP_012867943.1, 234 aa)
- RplE, Ribosomal protein L5 (COG0094): SKED_RS14540 (WP_012867932.1, 189 aa)
- RplF, Ribosomal protein L6P/L9E (COG0097): SKED_RS14525 (WP_012867929.1, 179 aa)
- RplI, Ribosomal protein L9 (COG0359): SKED_RS18585 (WP_012868729.1, 149 aa)
- RplJ, Ribosomal protein L10 (COG0244): SKED_RS14650 (WP_012867955.1, 176 aa)
- RplK, Ribosomal protein L11 (COG0080): SKED_RS14660 (WP_012867957.1, 143 aa)
- RplL, Ribosomal protein L7/L12 (COG0222): SKED_RS14645 (WP_012867954.1, 127 aa)
- RplM, Ribosomal protein L13 (COG0102): SKED_RS14410 (WP_012867907.1, 147 aa)
- RplN, Ribosomal protein L14 (COG0093): SKED_RS14550 (WP_012867934.1, 122 aa)
- RplO, Ribosomal protein L15 (COG0200): SKED_RS14505 (WP_012867925.1, 210 aa)
- RplP, Ribosomal protein L16/L10AE (COG0197): SKED_RS14565 (WP_012867937.1, 139 aa)
- RplQ, Ribosomal protein L17 (COG0203): SKED_RS14455 (WP_012867916.1, 180 aa)
- RplR, Ribosomal protein L18 (COG0256): SKED_RS14520 (WP_012867928.1, 123 aa)
- RplS, Ribosomal protein L19 (COG0335): SKED_RS11630 (WP_012867354.1, 118 aa)
- RplT, Ribosomal protein L20 (COG0292): SKED_RS11000 (WP_012867225.1, 128 aa)
- RplU, Ribosomal protein L21 (COG0261): SKED_RS05585 (WP_174269741.1, 102 aa)
- RplV, Ribosomal protein L22 (COG0091): SKED_RS14575 (WP_012867939.1, 123 aa)
- RplW, Ribosomal protein L23 (COG0089): SKED_RS14590 (WP_012867942.1, 101 aa)
- RplX, Ribosomal protein L24 (COG0198): SKED_RS14545 (WP_012867933.1, 116 aa)
- RplY, Ribosomal protein L25 (general stress protein Ctc) (COG1825): SKED_RS14800 (WP_012867984.1, 206 aa)
- RpmA, Ribosomal protein L27 (COG0211): SKED_RS05590 (WP_012866154.1, 85 aa)
- RpmB, Ribosomal protein L28 (COG0227): SKED_RS05485 (WP_012866133.1, 63 aa), SKED_RS17940 (WP_012868604.1, 78 aa)
- RpmC, Ribosomal protein L29 (COG0255): SKED_RS14560 (WP_012867936.1, 79 aa)
- RpmD, Ribosomal protein L30/L7E (COG1841): SKED_RS14510 (WP_012867926.1, 60 aa)
- RpmE, Ribosomal protein L31 (COG0254): SKED_RS04845 (WP_012866009.1, 69 aa), SKED_RS17925 (WP_012868601.1, 105 aa)
- RpmF, Ribosomal protein L32 (COG0333): SKED_RS05525 (WP_012866141.1, 64 aa)
- RpmG, Ribosomal protein L33 (COG0267): SKED_RS17935 (WP_012868603.1, 56 aa), SKED_RS19420 (WP_012865789.1, 56 aa)
- RpmH, Ribosomal protein L34 (COG0230): SKED_RS18720 (WP_159808264.1, 45 aa)
- RpmI, Ribosomal protein L35 (COG0291): SKED_RS11005 (WP_012867226.1, 64 aa)
- RpmJ, Ribosomal protein L36 (COG0257): SKED_RS14475 (WP_009740505.1, 37 aa), SKED_RS17920 (WP_012868600.1, 40 aa)

Pathway or system: Ribosome 50S subunit.
